Glycosylphosphatidyl inositol anchor pathway
Organism: Equus caballus. WikiPathways WP5505.
This pathway was inferred from Homo sapiens pathway WP5505.gpml (WP5505_r140638) with a 92.0% conversion rate.
Classified as: glycosylphosphatidylinositol anchor biosynthetic pathway; classic metabolic pathway

Pathways describing the synthesis of the complex Glycosylphosphatidylinositol metabolite, involving a series of steps catalyzed by the PIG proteins and protein complexes they form embedded in the endoplasmic reticulum membrane.

Interactions (the order is not curated; it follows the arrows of the diagram):
1. Metabolite is converted to Metabolite (catalysed by (DPM2, PIGA, PIGH, PIGC, PIGQ, PIGP, PIGY))
2. Metabolite is converted to Metabolite (catalysed by PIGL)
3. Metabolite -- Metabolite (catalysed by flippase)
4. Metabolite is converted to Metabolite (catalysed by PIGW)
5. Metabolite is converted to Metabolite (catalysed by (PIGM, PIGX))
6. Metabolite is converted to Metabolite (catalysed by PIGV)
7. Metabolite is converted to Metabolite (catalysed by PIGN)
8. Metabolite is converted to Metabolite (catalysed by PIGB)
9. Metabolite is converted to Metabolite (catalysed by (PIGF, PIGO))
10. Metabolite is converted to Metabolite (catalysed by (PIGF, PIGG))
11. Metabolite is converted to Metabolite (catalysed by (GPAA1, PIGK, PIGT, PIGS, PIGU))
12. Metabolite leads to Metabolite (stimulated by (MPPE1, PGAP1, PGAP2, PGAP3))

Genes and proteins (26): PIGV, MPPE1, PIGN, PIGB, PIGF, PIGO, PIGG, GPAA1, PIGK, PIGT, PIGS, PIGU, PGAP1, PGAP2, PGAP3, PIGM, PIGX, PIGW, DPM2, PIGA, PIGH, PIGC, PIGQ, PIGL, PIGP, PIGY

Metabolites: Metabolite

Diagram labels: Cytoplasm; ER Lumen; Endoplasmic Reticulum Membrane; Golgi then Cell Surface
Notes on components:
- MPPE1: old name: PGAP5
References:
- Komath SS et al. (2022) Glycosylphosphatidylinositol Anchors. . PMID 35536964
- Lam C et al. (2015) Expanding the clinical and molecular characteristics of PIGT-CDG, a disorder of glycosylphosphatidylinositol anchors. Mol Genet Metab. PMID 25943031
- Freeze HH (2013) Understanding human glycosylation disorders: biochemistry leads the charge. J Biol Chem. PMID 23329837